Valine, leucine and isoleucine biosynthesis in [Eubacterium] eligens (metagenomic species pangenome msp_0029)
Subsystem of Gut microbiome atlas model msp_0029, a genome-scale metabolic model of [Eubacterium] eligens (metagenomic species pangenome msp_0029). It holds 13 reactions.
The model file names no subsystems; reactions are grouped by the subsystem or pathway that their identifiers have in BiGG, VMH, KEGG or MetaCyc, so a group may be only a fragment of its pathway.

1. rxn00735, EC 1.1.1.85
   NADH + CO2 + 2-Oxobutyrate ⇌ NAD + D-erythro-3-Methylmalate  (cytosol)

2. rxn02751
   H2O + Citraconate ⇌ D-erythro-3-Methylmalate  (cytosol)

3. L-Valine:pyruvate aminotransferase, EC 2.6.1.66
   Pyruvate + L-Valine ⇌ L-Alanine + 3-Methyl-2-oxobutanoate  (cytosol)

4. 3-Carboxy-3-hydroxy-4-methylpentanoate 3-methyl-2-oxobutanoate-lyase, EC 2.3.3.13, 4.1.3.12
   H2O + Acetyl-CoA + 3-Methyl-2-oxobutanoate → CoA + H+ + 2-Isopropylmalate  (cytosol)

5. 2-Isopropylmalate hydro-lyase, EC 4.2.1.33
   2-Isopropylmalate ⇌ H2O + 2-Isopropylmaleate  (cytosol)

6. 3-Isopropylmalate hydro-lyase, EC 4.2.1.33
   3-Isopropylmalate ⇌ H2O + 2-Isopropylmaleate  (cytosol)

7. (R)-2-Methylmalate hydro-lyase, EC 4.2.1.35
   D-Citramalate ⇌ H2O + Citraconate  (cytosol)

8. 3-Isopropylmalate:NAD+ oxidoreductase, EC 1.1.1.85
   NAD + 3-Isopropylmalate ⇌ NADH + H+ + 2-isopropyl-3-oxosuccinate  (cytosol)

9. (R)-2,3-Dihydroxy-3-methylbutanoate:NADP+ oxidoreductase, EC 1.1.1.86
   NADPH + H+ + 2-Oxo-3-hydroxyisovalerate → NADP + 2,3-Dihydroxy-isovalerate  (cytosol)

10. 2-aceto-2-hydroxybutanoate synthase, EC 4.1.3.18
   Pyruvate + H+ + 2-Oxobutyrate → CO2 + 2-Aceto-2-hydroxybutanoate  (cytosol)

11. (S)-2-Aceto-2-hydroxybutanoate:NADP+ oxidoreductase (isomerizing), EC 1.1.1.86, 5.4.99.3
   2-Aceto-2-hydroxybutanoate ⇌ (R)-3-Hydroxy-3-methyl-2-oxopentanoate  (cytosol)

12. (R)-2,3-Dihydroxy-3-methylpentanoate:NADP+ oxidoreductase, EC 1.1.1.86
   NADPH + H+ + (R)-3-Hydroxy-3-methyl-2-oxopentanoate → NADP + 2,3-Dihydroxy-3-methylvalerate  (cytosol)

13. (R)-2,3-Dihydroxy-3-methylpentanoate hydro-lyase, EC 4.2.1.9
   2,3-Dihydroxy-3-methylvalerate → H2O + 3MOP  (cytosol)